Organism: Drosophila melanogaster
EC: 2.1.1.325

Reactions catalysed
Farnesoic Acid + S-Adenosylmethionine <=> Methyl Farnesoate + S-Adenosylhomocysteine
Juvenile Hormone III Acid + S-Adenosylmethionine => Juvenile Hormone III + S-Adenosylhomocysteine

Function
O-methyltransferase that transfers a methyl group from S-adenosyl-L-methionine (SAM) to the carboxyl group of juvenile hormone acids to produce active juvenile hormones in the corpora allata, the last step during juvenile hormone biosynthesis (PubMed:18549957). Also able to methylate farnesoate to methyl farnesoate (PubMed:18549957).

Enzyme or complex: Juvenile Hormone Acid O-methyltransferase (Juvenile hormone acid O-methyltransferase, jhamt, UniProt Q9VJK8)